A KEGG organism pathway
Organism: Janthinobacterium tructae (Prokaryotes > Bacteria > Betaproteobacteria > Janthinobacterium)
Derived from the reference map by orthology, which does not show that the pathway is active here.

Reaction sequence 1
(1) 5-Phospho-alpha-D-ribose 1-diphosphate + L-Glutamine => 5-Phosphoribosylamine. 5-Phosphoribosylamine + Diphosphate + L-Glutamate <=> L-Glutamine + 5-Phospho-alpha-D-ribose 1-diphosphate + H2O (R01072, EC 2.4.2.14). Catalysed by amidophosphoribosyltransferase: purF (FJQ89_11690).
(2) 5-Phosphoribosylamine => 5'-Phosphoribosylglycinamide. ATP + 5-Phosphoribosylamine + Glycine <=> ADP + Orthophosphate + 5'-Phosphoribosylglycinamide (R04144, EC 6.3.4.13). Catalysed by phosphoribosylamine---glycine ligase: purD (FJQ89_13690).
(3) 5'-Phosphoribosylglycinamide => 5'-Phosphoribosyl-N-formylglycinamide. 10-Formyltetrahydrofolate + 5'-Phosphoribosylglycinamide <=> Tetrahydrofolate + 5'-Phosphoribosyl-N-formylglycinamide (R04325, EC 2.1.2.2). Catalysed by phosphoribosylglycinamide formyltransferase 1: FJQ89_13135. Alternatively: Formate + ATP + 5'-Phosphoribosylglycinamide <=> ADP + Orthophosphate + 5'-Phosphoribosyl-N-formylglycinamide (R06974, EC 6.3.1.21). Catalysed by phosphoribosylglycinamide formyltransferase 2: purT (FJQ89_04210).
(4) 5'-Phosphoribosyl-N-formylglycinamide => 2-(Formamido)-N1-(5'-phosphoribosyl)acetamidine. ATP + 5'-Phosphoribosyl-N-formylglycinamide + L-Glutamine + H2O <=> ADP + Orthophosphate + 2-(Formamido)-N1-(5'-phosphoribosyl)acetamidine + L-Glutamate (R04463, EC 6.3.5.3). Catalysed by phosphoribosylformylglycinamidine synthase: purL (FJQ89_04055).
(5) 2-(Formamido)-N1-(5'-phosphoribosyl)acetamidine => Aminoimidazole ribotide. ATP + 2-(Formamido)-N1-(5'-phosphoribosyl)acetamidine <=> ADP + Orthophosphate + Aminoimidazole ribotide (R04208, EC 6.3.3.1). Catalysed by phosphoribosylformylglycinamidine cyclo-ligase: purM (FJQ89_15810).
(6) Aminoimidazole ribotide => 5-Carboxyamino-1-(5-phospho-D-ribosyl)imidazole. ATP + Aminoimidazole ribotide + HCO3- <=> ADP + Orthophosphate + 5-Carboxyamino-1-(5-phospho-D-ribosyl)imidazole (R07404, EC 6.3.4.18). Catalysed by 5-(carboxyamino)imidazole ribonucleotide synthase: FJQ89_15645.
(7) 5-Carboxyamino-1-(5-phospho-D-ribosyl)imidazole <=> 1-(5-Phospho-D-ribosyl)-5-amino-4-imidazolecarboxylate (R07405, EC 5.4.99.18). Catalysed by 5-(carboxyamino)imidazole ribonucleotide mutase: purE (FJQ89_15650).
(8) 1-(5-Phospho-D-ribosyl)-5-amino-4-imidazolecarboxylate <=> 1-(5'-Phosphoribosyl)-5-amino-4-(N-succinocarboxamide)-imidazole. ATP + 1-(5-Phospho-D-ribosyl)-5-amino-4-imidazolecarboxylate + L-Aspartate <=> ADP + Orthophosphate + 1-(5'-Phosphoribosyl)-5-amino-4-(N-succinocarboxamide)-imidazole (R04591, EC 6.3.2.6). Catalysed by phosphoribosylaminoimidazole-succinocarboxamide synthase: FJQ89_15655.
(9) 1-(5'-Phosphoribosyl)-5-amino-4-(N-succinocarboxamide)-imidazole <=> 1-(5'-Phosphoribosyl)-5-amino-4-imidazolecarboxamide. 1-(5'-Phosphoribosyl)-5-amino-4-(N-succinocarboxamide)-imidazole <=> Fumarate + 1-(5'-Phosphoribosyl)-5-amino-4-imidazolecarboxamide (R04559, EC 4.3.2.2). Catalysed by adenylosuccinate lyase: purB (FJQ89_16625).
(10) 1-(5'-Phosphoribosyl)-5-amino-4-imidazolecarboxamide => 1-(5'-Phosphoribosyl)-5-formamido-4-imidazolecarboxamide. 10-Formyltetrahydrofolate + 1-(5'-Phosphoribosyl)-5-amino-4-imidazolecarboxamide <=> Tetrahydrofolate + 1-(5'-Phosphoribosyl)-5-formamido-4-imidazolecarboxamide (R04560, EC 2.1.2.3). Catalysed by phosphoribosylaminoimidazolecarboxamide formyltransferase / IMP cyclohydrolase: purH (FJQ89_22065).
(11) 1-(5'-Phosphoribosyl)-5-formamido-4-imidazolecarboxamide <=> IMP. IMP + H2O <=> 1-(5'-Phosphoribosyl)-5-formamido-4-imidazolecarboxamide (R01127, EC 3.5.4.10). Catalysed by phosphoribosylaminoimidazolecarboxamide formyltransferase / IMP cyclohydrolase: purH.

Reaction sequence 2 (genes listed for only part of it)
(1) AMP => IMP. Reaction R00181. No gene is listed for this step.
(2) IMP => Inosine. IMP + H2O <=> Inosine + Orthophosphate (R01126, EC 3.1.3.5). Catalysed by 5'-nucleotidase: FJQ89_08100, FJQ89_22930; 5'/3'-nucleotidase: surE (FJQ89_11115).
(3) From the substrate of step 1: AMP => Adenosine. AMP + H2O <=> Adenosine + Orthophosphate (R00183, EC 3.1.3.5). Catalysed by 5'-nucleotidase: FJQ89_08100, FJQ89_22930; 5'/3'-nucleotidase: surE.
(4) Adenosine => Inosine. Adenosine + H2O <=> Inosine + Ammonia (R01560, EC 3.5.4.4). Catalysed by adenosine deaminase: FJQ89_22920; purine-nucleoside/S-methyl-5'-thioadenosine phosphorylase / adenosine deaminase: pgeF (FJQ89_08175).
(5) Inosine <=> Hypoxanthine. Inosine + Orthophosphate <=> Hypoxanthine + alpha-D-Ribose 1-phosphate (R01863, EC 2.4.2.1). Catalysed by purine-nucleoside phosphorylase: xapA (FJQ89_22990); purine-nucleoside/S-methyl-5'-thioadenosine phosphorylase / adenosine deaminase: pgeF; purine/pyrimidine-nucleoside phosphorylase: FJQ89_25500.
(6) Hypoxanthine => Xanthine. Hypoxanthine + NAD+ + H2O <=> Xanthine + NADH + H+ (R01768, EC 1.17.1.4). Catalysed by xanthine dehydrogenase YagR molybdenum-binding subunit: FJQ89_03180; xanthine dehydrogenase YagS FAD-binding subunit: FJQ89_03175; xanthine dehydrogenase small subunit: xdhA (FJQ89_22900); xanthine dehydrogenase large subunit: xdhB (FJQ89_22905); xanthine dehydrogenase YagT iron-sulfur-binding subunit: paoA (FJQ89_03170).
(7) Xanthine => Urate. Xanthine + NAD+ + H2O <=> Urate + NADH + H+ (R02103, EC 1.17.1.4). Catalysed by xanthine dehydrogenase YagR molybdenum-binding subunit: FJQ89_03180; xanthine dehydrogenase YagS FAD-binding subunit: FJQ89_03175; xanthine dehydrogenase small subunit: xdhA; xanthine dehydrogenase large subunit: xdhB; xanthine dehydrogenase YagT iron-sulfur-binding subunit: paoA.

Reaction sequence 3
(1) IMP => Xanthosine 5'-phosphate. IMP + NAD+ + H2O <=> Xanthosine 5'-phosphate + NADH + H+ (R01130, EC 1.1.1.205). Catalysed by IMP dehydrogenase: guaB (FJQ89_02690).
(2) Xanthosine 5'-phosphate => GMP. ATP + Xanthosine 5'-phosphate + Ammonia <=> AMP + Diphosphate + GMP (R01230, EC 6.3.5.2). Catalysed by GMP synthase (glutamine-hydrolysing): guaA (FJQ89_02695). Alternatively: ATP + Xanthosine 5'-phosphate + L-Glutamine + H2O <=> AMP + Diphosphate + GMP + L-Glutamate (R01231, EC 6.3.5.2). Catalysed by GMP synthase (glutamine-hydrolysing): guaA.
(3) GMP <=> GDP. ATP + GMP <=> ADP + GDP (R00332, EC 2.7.4.8). Catalysed by guanylate kinase: FJQ89_12450.
(4) GDP <=> GTP. ATP + GDP <=> ADP + GTP (R00330, EC 2.7.4.6). Catalysed by nucleoside-diphosphate kinase: FJQ89_11065.

Reaction sequence 4
(1) IMP => N6-(1,2-Dicarboxyethyl)-AMP. GTP + IMP + L-Aspartate <=> GDP + Orthophosphate + N6-(1,2-Dicarboxyethyl)-AMP (R01135, EC 6.3.4.4). Catalysed by adenylosuccinate synthase: FJQ89_10995.
(2) N6-(1,2-Dicarboxyethyl)-AMP => AMP. N6-(1,2-Dicarboxyethyl)-AMP <=> Fumarate + AMP (R01083, EC 4.3.2.2). Catalysed by adenylosuccinate lyase: purB.
(3) AMP <=> ADP. ATP + AMP <=> 2 ADP (R00127, EC 2.7.4.3). Catalysed by adenylate kinase: FJQ89_24930.
(4) ADP <=> ATP. ATP + NDP <=> ADP + Nucleoside triphosphate (R00331, EC 2.7.4.6). Catalysed by nucleoside-diphosphate kinase: FJQ89_11065.

Reaction sequence 5
(1) ADP => dADP. dADP + Thioredoxin disulfide + H2O <=> Thioredoxin + ADP (R02017, EC 1.17.4.1). Catalysed by ribonucleoside-diphosphate reductase alpha chain: FJQ89_14705; ribonucleoside-diphosphate reductase beta chain: FJQ89_14700.
(2) dADP <=> dATP. ATP + dADP <=> ADP + dATP (R01137, EC 2.7.4.6). Catalysed by nucleoside-diphosphate kinase: FJQ89_11065.
(3) New starting compound: GDP => dGDP. dGDP + Thioredoxin disulfide + H2O <=> GDP + Thioredoxin (R02019, EC 1.17.4.1). Catalysed by ribonucleoside-diphosphate reductase alpha chain: FJQ89_14705; ribonucleoside-diphosphate reductase beta chain: FJQ89_14700.
(4) dGDP <=> dGTP. ATP + dGDP <=> ADP + dGTP (R01857, EC 2.7.4.6). Catalysed by nucleoside-diphosphate kinase: FJQ89_11065.
(5) New starting compound: CDP => dCDP. dCDP + Thioredoxin disulfide + H2O <=> Thioredoxin + CDP (R02024, EC 1.17.4.1). Catalysed by ribonucleoside-diphosphate reductase alpha chain: FJQ89_14705; ribonucleoside-diphosphate reductase beta chain: FJQ89_14700.
(6) dCDP => dCTP. ATP + dCDP <=> ADP + dCTP (R02326, EC 2.7.4.6). Catalysed by nucleoside-diphosphate kinase: FJQ89_11065.
(7) New starting compound: UDP => dUDP. dUDP + Thioredoxin disulfide + H2O <=> Thioredoxin + UDP (R02018, EC 1.17.4.1). Catalysed by ribonucleoside-diphosphate reductase alpha chain: FJQ89_14705; ribonucleoside-diphosphate reductase beta chain: FJQ89_14700.
(8) dUDP => dUTP. ATP + dUDP <=> ADP + dUTP (R02331, EC 2.7.4.6). Catalysed by nucleoside-diphosphate kinase: FJQ89_11065.

Reaction sequence 6
(1) GMP => Guanosine. GMP + H2O <=> Guanosine + Orthophosphate (R01227, EC 3.1.3.5). Catalysed by 5'-nucleotidase: FJQ89_08100, FJQ89_22930; 5'/3'-nucleotidase: surE.
(2) Guanosine <=> Guanine. Guanosine + Orthophosphate <=> Guanine + alpha-D-Ribose 1-phosphate (R02147, EC 2.4.2.1). Catalysed by purine-nucleoside phosphorylase: xapA; purine-nucleoside/S-methyl-5'-thioadenosine phosphorylase / adenosine deaminase: pgeF; purine/pyrimidine-nucleoside phosphorylase: FJQ89_25500.
(3) Guanine => Xanthine. Guanine + H2O <=> Xanthine + Ammonia (R01676, EC 3.5.4.3). Catalysed by guanine deaminase: guaD (FJQ89_22915).
(4) Xanthine => Urate. Reaction R02103 (FJQ89_03180, FJQ89_03175, xdhA, xdhB, paoA), as in step 7 of reaction sequence 2.

Further reactions
5-Hydroxyisourate => 5-Hydroxy-2-oxo-4-ureido-2,5-dihydro-1H-imidazole-5-carboxylate. 5-Hydroxyisourate + H2O <=> 5-Hydroxy-2-oxo-4-ureido-2,5-dihydro-1H-imidazole-5-carboxylate (R06601, EC 3.5.2.17). Catalysed by 5-hydroxyisourate hydrolase: uraH (FJQ89_17215), uraH (FJQ89_22890).
(S)-Allantoin <=> Allantoate. (S)-Allantoin + H2O <=> Allantoate (R02425, EC 3.5.2.5). Catalysed by allantoinase: puuE (FJQ89_22895).
D-Ribose 5-phosphate => 5-Phospho-alpha-D-ribose 1-diphosphate. ATP + D-Ribose 5-phosphate <=> AMP + 5-Phospho-alpha-D-ribose 1-diphosphate (R01049, EC 2.7.6.1). Catalysed by ribose-phosphate pyrophosphokinase: FJQ89_20520.
AMP => Adenine. AMP + H2O <=> Adenine + D-Ribose 5-phosphate (R00182, EC 3.2.2.4). Catalysed by AMP nucleosidase: FJQ89_11945; pyrimidine/purine-5'-nucleotide nucleosidase: FJQ89_08000.
Adenine => Hypoxanthine. Adenine + H2O <=> Hypoxanthine + Ammonia (R01244, EC 3.5.4.2). Catalysed by adenine deaminase: FJQ89_12845.
Hypoxanthine => IMP. IMP + Diphosphate <=> Hypoxanthine + 5-Phospho-alpha-D-ribose 1-diphosphate (R01132, EC 2.4.2.8). Catalysed by hypoxanthine phosphoribosyltransferase: FJQ89_18960.
Adenine <=> Deoxyadenosine. Deoxyadenosine + Orthophosphate <=> Adenine + 2-Deoxy-D-ribose 1-phosphate (R02557, EC 2.4.2.1). Catalysed by purine-nucleoside phosphorylase: xapA.
dAMP <=> dADP. ATP + dAMP <=> ADP + dADP (R01547, EC 2.7.4.3). Catalysed by adenylate kinase: FJQ89_24930.
dAMP <=> Deoxyadenosine. dAMP + H2O <=> Deoxyadenosine + Orthophosphate (R02088, EC 3.1.3.5, 3.1.3.89). Catalysed by 5'-nucleotidase: FJQ89_08100, FJQ89_22930; 5'/3'-nucleotidase: surE; 5'-nucleotidase: FJQ89_09440.
Deoxyadenosine => Deoxyinosine. Deoxyadenosine + H2O <=> Deoxyinosine + Ammonia (R02556, EC 3.5.4.4). Catalysed by adenosine deaminase: FJQ89_22920.
Deoxyinosine <=> Hypoxanthine. Deoxyinosine + Orthophosphate <=> Hypoxanthine + 2-Deoxy-D-ribose 1-phosphate (R02748, EC 2.4.2.1). Catalysed by purine-nucleoside phosphorylase: xapA.
Adenosine <=> AMP. ATP + Adenosine <=> ADP + AMP (R00185, EC 2.7.1.20). Catalysed by adenosine kinase: FJQ89_14685.
Adenosine <=> Adenine. Adenosine + Orthophosphate <=> Adenine + alpha-D-Ribose 1-phosphate (R01561, EC 2.4.2.1). Catalysed by purine-nucleoside phosphorylase: xapA; purine-nucleoside/S-methyl-5'-thioadenosine phosphorylase / adenosine deaminase: pgeF; purine/pyrimidine-nucleoside phosphorylase: FJQ89_25500.
Xanthine => Xanthosine 5'-phosphate. Xanthosine 5'-phosphate + Diphosphate <=> Xanthine + 5-Phospho-alpha-D-ribose 1-diphosphate (R02142, EC 2.4.2.8). Catalysed by hypoxanthine phosphoribosyltransferase: FJQ89_18960.
Xanthosine 5'-phosphate => Xanthosine. Xanthosine 5'-phosphate + H2O <=> Xanthosine + Orthophosphate (R02719, EC 3.1.3.5). Catalysed by 5'-nucleotidase: FJQ89_08100, FJQ89_22930; 5'/3'-nucleotidase: surE.
Xanthosine <=> Xanthine. Xanthosine + Orthophosphate <=> Xanthine + alpha-D-Ribose 1-phosphate (R02297, EC 2.4.2.1). Catalysed by purine-nucleoside phosphorylase: xapA; purine/pyrimidine-nucleoside phosphorylase: FJQ89_25500.
Urea => HCO3- + Ammonia. Urea + 2 H2O <=> HCO3- + 2 Ammonia (R13420, EC 3.5.1.5). Catalysed by urease subunit alpha: ureC (FJQ89_08870); urease subunit beta: FJQ89_08875; urease subunit gamma: FJQ89_08880.
P1,P4-Bis(5'-adenosyl)tetraphosphate => ADP. P1,P4-Bis(5'-adenosyl)tetraphosphate + H2O <=> 2 ADP (R00125, EC 3.6.1.41). Catalysed by bis(5'-nucleosyl)-tetraphosphatase (symmetrical): FJQ89_14495.
ATP => 3',5'-Cyclic AMP. ATP <=> 3',5'-Cyclic AMP + Diphosphate (R00089, EC 4.6.1.1). Catalysed by adenylate cyclase: FJQ89_11630.
ATP => dATP. ATP + Formate <=> dATP + CO2 + H2O (R11634, EC 1.1.98.6). Catalysed by ribonucleoside-triphosphate reductase (formate): FJQ89_00310.
Guanine => GMP. GMP + Diphosphate <=> Guanine + 5-Phospho-alpha-D-ribose 1-diphosphate (R01229, EC 2.4.2.8). Catalysed by hypoxanthine phosphoribosyltransferase: FJQ89_18960.
dGTP => dGMP. dGTP + H2O <=> dGMP + Diphosphate (R01855, EC 3.6.1.-). Catalysed by XTP/dITP diphosphohydrolase: rdgB (FJQ89_12435).
dGMP <=> Deoxyguanosine. dGMP + H2O <=> Deoxyguanosine + Orthophosphate (R01968, EC 3.1.3.5, 3.1.3.89). Catalysed by 5'-nucleotidase: FJQ89_08100, FJQ89_22930; 5'/3'-nucleotidase: surE; 5'-nucleotidase: FJQ89_09440.
dGMP <=> dGDP. ATP + dGMP <=> ADP + dGDP (R02090, EC 2.7.4.8). Catalysed by guanylate kinase: FJQ89_12450.
N6-Succino-2-amino-2'-deoxyadenylate => dZMP. N6-Succino-2-amino-2'-deoxyadenylate <=> dZMP + Fumarate (R12851, EC 4.3.2.2). Catalysed by adenylosuccinate lyase: purB.
dZMP => dZDP. dZMP + ATP <=> dZDP + ADP (R12852, EC 2.7.4.8). Catalysed by guanylate kinase: FJQ89_12450.
dZDP => dZTP. dZDP + ATP <=> dZTP + ADP (R12853, EC 2.7.4.6). Catalysed by nucleoside-diphosphate kinase: FJQ89_11065.
Deoxyguanosine <=> Guanine. Deoxyguanosine + Orthophosphate <=> Guanine + 2-Deoxy-D-ribose 1-phosphate (R01969, EC 2.4.2.1). Catalysed by purine-nucleoside phosphorylase: xapA.
dGTP => Deoxyguanosine. dGTP + H2O <=> Deoxyguanosine + Triphosphate (R01856, EC 3.1.5.1). Catalysed by dGTPase: FJQ89_20455.
GTP => Guanosine 3'-diphosphate 5'-triphosphate. ATP + GTP <=> AMP + Guanosine 3'-diphosphate 5'-triphosphate (R00429, EC 2.7.6.5). Catalysed by GTP pyrophosphokinase: FJQ89_01920; GTP diphosphokinase / guanosine-3',5'-bis(diphosphate) 3'-diphosphatase: FJQ89_12460.
Guanosine 3'-diphosphate 5'-triphosphate <=> Guanosine 3',5'-bis(diphosphate). Guanosine 3'-diphosphate 5'-triphosphate + H2O <=> Guanosine 3',5'-bis(diphosphate) + Orthophosphate (R03409, EC 3.6.1.11, 3.6.1.40). Catalysed by exopolyphosphatase / guanosine-5'-triphosphate,3'-diphosphate pyrophosphatase: FJQ89_00950.
Guanosine 3',5'-bis(diphosphate) <=> GDP. Guanosine 3',5'-bis(diphosphate) + H2O <=> GDP + Diphosphate (R00336, EC 3.1.7.2). Catalysed by GTP diphosphokinase / guanosine-3',5'-bis(diphosphate) 3'-diphosphatase: FJQ89_12460.
GTP => 3',5'-Cyclic GMP. GTP <=> 3',5'-Cyclic GMP + Diphosphate (R00434, EC 4.6.1.1). Catalysed by adenylate cyclase: FJQ89_11630.
GTP => dGTP. GTP + Formate <=> dGTP + CO2 + H2O (R11633, EC 1.1.98.6). Catalysed by ribonucleoside-triphosphate reductase (formate): FJQ89_00310.
IDP <=> ITP. ATP + IDP <=> ADP + ITP (R00722, EC 2.7.4.6). Catalysed by nucleoside-diphosphate kinase: FJQ89_11065.
ITP => IMP. ITP + H2O <=> IMP + Diphosphate (R00720, EC 3.6.1.66). Catalysed by XTP/dITP diphosphohydrolase: rdgB.
ADP-ribose => D-Ribose 5-phosphate. ADP-ribose + H2O <=> AMP + D-Ribose 5-phosphate (R01054, EC 3.6.1.13, 3.6.1.-). Catalysed by ADP-ribose diphosphatase: FJQ89_10455.
alpha-D-Ribose 1-phosphate <=> D-Ribose 5-phosphate (R01057, EC 5.4.2.2, 5.4.2.7). Catalysed by phosphoglucomutase: FJQ89_13360; phosphopentomutase: FJQ89_22995; phosphomannomutase / phosphoglucomutase: FJQ89_14485.
XTP => Xanthosine 5'-phosphate. XTP + H2O <=> Xanthosine 5'-phosphate + Diphosphate (R02720, EC 3.6.1.66). Catalysed by XTP/dITP diphosphohydrolase: rdgB.
dIDP <=> dITP. ATP + dIDP <=> ADP + dITP (R03530, EC 2.7.4.6). Catalysed by nucleoside-diphosphate kinase: FJQ89_11065.
dITP => 2'-Deoxyinosine 5'-phosphate. dITP + H2O <=> 2'-Deoxyinosine 5'-phosphate + Diphosphate (R03531, EC 3.6.1.66). Catalysed by XTP/dITP diphosphohydrolase: rdgB.
2',3'-Cyclic AMP => 3'-AMP. 2',3'-Cyclic AMP + H2O <=> 3'-AMP (R03537, EC 3.1.4.16). Catalysed by 2',3'-cyclic-nucleotide 2'-phosphodiesterase / 3'-nucleotidase: FJQ89_04840, FJQ89_07930.
3'-AMP => Adenosine. 3'-AMP + H2O <=> Adenosine + Orthophosphate (R01562, EC 3.1.3.6). Catalysed by 2',3'-cyclic-nucleotide 2'-phosphodiesterase / 3'-nucleotidase: FJQ89_04840, FJQ89_07930; 5'/3'-nucleotidase: surE.
2',3'-Cyclic GMP => Guanosine 3'-phosphate. 2',3'-Cyclic GMP + H2O <=> Guanosine 3'-phosphate (R05135, EC 3.1.4.16). Catalysed by 2',3'-cyclic-nucleotide 2'-phosphodiesterase / 3'-nucleotidase: FJQ89_04840, FJQ89_07930.
Guanosine 3'-phosphate => Guanosine. Guanosine 3'-phosphate + H2O <=> Guanosine + Orthophosphate (R02148, EC 3.1.3.6). Catalysed by 2',3'-cyclic-nucleotide 2'-phosphodiesterase / 3'-nucleotidase: FJQ89_04840, FJQ89_07930; 5'/3'-nucleotidase: surE.
Sulfate => Adenylyl sulfate. ATP + Sulfate <=> Diphosphate + Adenylyl sulfate (R00529, EC 2.7.7.4). Catalysed by sulfate adenylyltransferase subunit 1: FJQ89_25395; sulfate adenylyltransferase subunit 2: cysD (FJQ89_25400).
Adenylyl sulfate => 3'-Phosphoadenylyl sulfate. ATP + Adenylyl sulfate <=> ADP + 3'-Phosphoadenylyl sulfate (R00509, EC 2.7.1.25). Catalysed by adenylylsulfate kinase: cysC (FJQ89_06420), cysC (FJQ89_09350).

Name of this pathway: Purine metabolism - Janthinobacterium tructae
KEGG pathway jas00230
Class: Metabolism > Nucleotide metabolism

Modules complete in this genome
De novo purine biosynthesis, PRPP + glutamine => IMP (M00048)
Adenine ribonucleotide biosynthesis, IMP => ADP,ATP (M00049)
Guanine ribonucleotide biosynthesis, IMP => GDP,GTP (M00050)
Deoxyribonucleotide biosynthesis, ADP/GDP/CDP/UDP => dATP/dGTP/dCTP/dUTP (M00053)
PRPP biosynthesis, ribose-5P => PRPP (M00005)
Guanine ribonucleotide degradation, GMP => Urate (M00959)
Adenine ribonucleotide degradation, AMP => Urate (M00958)
